Pathway: Histidine metabolism - Deinococcus puniceus
KEGG pathway dpu00340
Organism: Deinococcus puniceus (Prokaryotes > Bacteria > Deinococcota > Deinococcus)
The steps and any description are KEGG's general ones. This genome's genes are matched to them by orthology.
Class: Metabolism > Amino acid metabolism

Histidine biosynthesis, PRPP => histidine (module M00026, complete in this genome)
1) 5-Phospho-alpha-D-ribose 1-diphosphate <=> 1-(5-Phospho-D-ribosyl)-ATP. 1-(5-Phospho-D-ribosyl)-ATP + Diphosphate <=> ATP + 5-Phospho-alpha-D-ribose 1-diphosphate (R01071, EC 2.4.2.17). Catalysed by ATP phosphoribosyltransferase: SU48_10155; ATP phosphoribosyltransferase regulatory subunit: SU48_10150.
2) 1-(5-Phospho-D-ribosyl)-ATP => Phosphoribosyl-AMP. 1-(5-Phospho-D-ribosyl)-ATP + H2O <=> Phosphoribosyl-AMP + Diphosphate (R04035, EC 3.6.1.31). Catalysed by phosphoribosyl-AMP cyclohydrolase / phosphoribosyl-ATP pyrophosphohydrolase: SU48_12815.
3) Phosphoribosyl-AMP => 5-(5-Phospho-D-ribosylaminoformimino)-1-(5-phosphoribosyl)-imidazole-4-carboxamide. Phosphoribosyl-AMP + H2O <=> 5-(5-Phospho-D-ribosylaminoformimino)-1-(5-phosphoribosyl)-imidazole-4-carboxamide (R04037, EC 3.5.4.19). Catalysed by phosphoribosyl-AMP cyclohydrolase / phosphoribosyl-ATP pyrophosphohydrolase: SU48_12815.
4) 5-(5-Phospho-D-ribosylaminoformimino)-1-(5-phosphoribosyl)-imidazole-4-carboxamide <=> N-(5'-Phospho-D-1'-ribulosylformimino)-5-amino-1-(5''-phospho-D-ribosyl)-4-imidazolecarboxamide (R04640, EC 5.3.1.16). Catalysed by phosphoribosyl isomerase A: SU48_03040.
5) N-(5'-Phospho-D-1'-ribulosylformimino)-5-amino-1-(5''-phospho-D-ribosyl)-4-imidazolecarboxamide => D-erythro-1-(Imidazol-4-yl)glycerol 3-phosphate. N-(5'-Phospho-D-1'-ribulosylformimino)-5-amino-1-(5''-phospho-D-ribosyl)-4-imidazolecarboxamide + L-Glutamine <=> D-erythro-1-(Imidazol-4-yl)glycerol 3-phosphate + 1-(5'-Phosphoribosyl)-5-amino-4-imidazolecarboxamide + L-Glutamate (R04558, EC 4.3.2.10). Catalysed by imidazole glycerol-phosphate synthase subunit HisF: SU48_12810; imidazole glycerol-phosphate synthase subunit HisH: SU48_03435.
6) D-erythro-1-(Imidazol-4-yl)glycerol 3-phosphate => 3-(Imidazol-4-yl)-2-oxopropyl phosphate. D-erythro-1-(Imidazol-4-yl)glycerol 3-phosphate <=> 3-(Imidazol-4-yl)-2-oxopropyl phosphate + H2O (R03457, EC 4.2.1.19). Catalysed by imidazoleglycerol-phosphate dehydratase: SU48_03440.
7) 3-(Imidazol-4-yl)-2-oxopropyl phosphate <=> L-Histidinol phosphate. L-Histidinol phosphate + 2-Oxoglutarate <=> 3-(Imidazol-4-yl)-2-oxopropyl phosphate + L-Glutamate (R03243, EC 2.6.1.9). Catalysed by histidinol-phosphate aminotransferase: SU48_01035.
8) L-Histidinol phosphate => L-Histidinol. L-Histidinol phosphate + H2O <=> L-Histidinol + Orthophosphate (R03013, EC 3.1.3.15). Catalysed by histidinol-phosphatase (PHP family): SU48_09595.
9) L-Histidinol => L-Histidinal. L-Histidinol + NAD+ <=> L-Histidinal + NADH + H+ (R03012, EC 1.1.1.23). Catalysed by histidinol dehydrogenase: SU48_03725.
10) L-Histidinal => L-Histidine. L-Histidinal + H2O + NAD+ <=> L-Histidine + NADH + H+ (R01163, EC 1.1.1.23). Catalysed by histidinol dehydrogenase: SU48_03725.

Further reactions
- Imidazole-4-acetaldehyde => Imidazole-4-acetate. Imidazole-4-acetaldehyde + NAD+ + H2O <=> Imidazole-4-acetate + NADH + H+ (R04065, EC 1.2.1.3). Catalysed by aldehyde dehydrogenase (NAD+): SU48_13485.

Modules complete in this genome
- Histidine biosynthesis, PRPP => histidine (M00026)
